L-methionine biosynthesis via salvage pathway in Pseudoxanthomonas suwonensis

Class: Amino-acid biosynthesis. Proteins placed by automatic annotation (unreviewed entries).

Sub-pathway: L-methionine from S-methyl-5-thio-alpha-D-ribose 1-phosphate
Step 1 of 6: S-methyl-5-thioribose-1-phosphate isomerase (EC 5.3.1.23). Genes: mtnA (WQ53_14755, A0A0E3Z566)
  5-(methylsulfanyl)-alpha-D-ribose 1-phosphate = 5-(methylsulfanyl)-D-ribulose 1-phosphate [RHEA:19989]
  5-deoxy-alpha-D-ribose 1-phosphate = 5-deoxy-D-ribulose 1-phosphate [RHEA:61296]
Step 2 of 6: methylthioribulose 1-phosphate dehydratase (EC 4.2.1.109). Genes: mtnB (WQ53_14320, A0A0E3UPW9)
  5-(methylsulfanyl)-D-ribulose 1-phosphate = 5-methylsulfanyl-2,3-dioxopentyl phosphate + H2O [RHEA:15549]
Step 3 of 6: acireductone synthase (EC 3.1.3.77). Genes: mtnC (WQ53_14310, A0A0E3Z2J0)
  5-methylsulfanyl-2,3-dioxopentyl phosphate + H2O = 1,2-dihydroxy-5-(methylsulfanyl)pent-1-en-3-one + phosphate [RHEA:21700]
Step 5 of 6: acireductone dioxygenase (Ni(2+)-requiring) (EC 1.13.11.53); acireductone dioxygenase (Fe(2+)-requiring) (EC 1.13.11.54). Genes: mtnD (WQ53_14315, A0A0E3Z524)
  1,2-dihydroxy-5-(methylsulfanyl)pent-1-en-3-one + O2 = 3-(methylsulfanyl)propanoate + CO + formate + 2 H(+) [RHEA:14161]
  1,2-dihydroxy-5-(methylsulfanyl)pent-1-en-3-one + O2 = 4-methylsulfanyl-2-oxobutanoate + formate + 2 H(+) [RHEA:24504]
